Organism: Anopheles melas. Proteins placed by automatic annotation (unreviewed entries).

Member: glutamate synthase (NADH) (EC 1.4.1.14). Genes: AMEC001753 (A0A182TG77)
  2 L-glutamate + NAD(+) = L-glutamine + 2-oxoglutarate + NADH + H(+) [RHEA:13753]

Pathway: nitrogen metabolism (energy metabolism) in Anopheles melas.
